Pathway: Ribosome - Clostridium intestinale
KEGG pathway cint03010
Organism: Clostridium intestinale (Prokaryotes > Bacteria > Clostridia > Clostridium)
The steps and any description are KEGG's general ones. This genome's genes are matched to them by orthology.
Only part of this genome's gene assignments is listed here.
Class: Genetic Information Processing > Translation

[Genes]
* rplA (HZF06_21350): large subunit ribosomal protein L1 [K02863]
* rplK (HZF06_21355): large subunit ribosomal protein L11 [K02867]
* rplN (HZF06_21245): large subunit ribosomal protein L14 [K02874]
* rplO (HZF06_21200): large subunit ribosomal protein L15 [K02876]
* rplP (HZF06_21260): large subunit ribosomal protein L16 [K02878]
* rplQ (HZF06_21145): large subunit ribosomal protein L17 [K02879]
* rplR (HZF06_21215): large subunit ribosomal protein L18 [K02881]
* rplT (HZF06_14820): large subunit ribosomal protein L20 [K02887]
* rplU (HZF06_18400): large subunit ribosomal protein L21 [K02888]
* rplV (HZF06_21270): large subunit ribosomal protein L22 [K02890]
* rplW (HZF06_21285): large subunit ribosomal protein L23 [K02892]
* HZF06_14765: 50S ribosomal protein L25 [K02897]
* rpmA (HZF06_18390): large subunit ribosomal protein L27 [K02899]
* rpmC (HZF06_21255): large subunit ribosomal protein L29 [K02904]
* rplC (HZF06_21295): large subunit ribosomal protein L3 [K02906]
* rpmD (HZF06_21205): large subunit ribosomal protein L30 [K02907]
* rpmE (HZF06_19580): large subunit ribosomal protein L31 [K02909]
* rpmF (HZF06_10510): large subunit ribosomal protein L32 [K02911]
* rpmG (HZF06_21370): large subunit ribosomal protein L33 [K02913]
* rpmH (HZF06_24005): large subunit ribosomal protein L34 [K02914]
* rpmI (HZF06_14825): large subunit ribosomal protein L35 [K02916]
* rpmJ (HZF06_21170): large subunit ribosomal protein L36 [K02919]
* rplD (HZF06_21290): large subunit ribosomal protein L4 [K02926]
* rplE (HZF06_21235): large subunit ribosomal protein L5 [K02931]
* rplL (HZF06_21340): large subunit ribosomal protein L7/L12 [K02935]
* HZF06_10860: bifunctional 4-hydroxy-3-methylbut-2-enyl diphosphate reductase/30S ribosomal protein S1 [K02945]
* rpsA (HZF06_18510): 30S ribosomal protein S1 [K02945]
* rpsK (HZF06_21160): small subunit ribosomal protein S11 [K02948]
* rpsM (HZF06_21165): small subunit ribosomal protein S13 [K02952]
* rpsO (HZF06_10710): small subunit ribosomal protein S15 [K02956]
* rpsP (HZF06_10555): small subunit ribosomal protein S16 [K02959]
* rpsQ (HZF06_21250): small subunit ribosomal protein S17 [K02961]
* rpsS (HZF06_21275): small subunit ribosomal protein S19 [K02965]
* rpsB (HZF06_10615): small subunit ribosomal protein S2 [K02967]
* rpsT (HZF06_16560): small subunit ribosomal protein S20 [K02968]
* rpsC (HZF06_21265): small subunit ribosomal protein S3 [K02982]
* rpsD (HZF06_21155): small subunit ribosomal protein S4 [K02986]
* rpsD (HZF06_23090): small subunit ribosomal protein S4 [K02986]
* rpsE (HZF06_21210): small subunit ribosomal protein S5 [K02988]
* HZF06_23920: 30S ribosomal protein S6 [K02990]
* rpsG (HZF06_21315): small subunit ribosomal protein S7 [K02992]
* rpsH (HZF06_21225): small subunit ribosomal protein S8 [K02994]
* rpsI (HZF06_21115): small subunit ribosomal protein S9 [K02996]
